Organism: Geodermatophilaceae bacterium NBWT11, genome GCA_014218215.1 (Actinomycetota); 26 of 67 orthologous groups of one pathway present.

- DusA, tRNA-dihydrouridine synthase (COG0042; EC 1.3.1.91): F1C76_17415 (QNG38112.1, 387 aa)
- MiaA, tRNA A37 N6-isopentenylltransferase MiaA (COG0324; EC 2.5.1.75): F1C76_02805 (QNG38964.1, 320 aa)
- MiaB, tRNA A37 methylthiotransferase MiaB (COG0621; EC 2.8.4.3): F1C76_02825 (QNG35674.1, 496 aa), F1C76_02980 (QNG38971.1, 464 aa)
- TsaB, tRNA A37 threonylcarbamoyladenosine modification protein TsaB (COG1214): F1C76_05320 (QNG36084.1, 208 aa)
- TsaC, tRNA A37 threonylcarbamoyladenosine synthetase subunit TsaC/SUA5/YrdC (COG0009; EC 2.7.7.87): F1C76_04055 (QNG35877.1, 213 aa)
- TsaD, tRNA A37 threonylcarbamoyltransferase TsaD (COG0533; EC 2.3.1.234): F1C76_05310 (QNG36083.1, 346 aa)
- TsaE, tRNA A37 threonylcarbamoyladenosine biosynthesis protein TsaE (COG0802): F1C76_05325 (QNG36085.1, 317 aa)
- Bud32, tRNA A37 threonylcarbamoyltransferase component Bud32 (COG3642): F1C76_09865 (QNG36860.1, 537 aa)
- TrmD, tRNA G37 N-methylase TrmD (COG0336; EC 2.1.1.228): F1C76_03335 (QNG35754.1, 245 aa)
- MnmA, tRNA U34 2-thiouridine synthase MnmA/TrmU, contains the PP-loop ATPase domain (COG0482; EC 2.8.1.13): F1C76_03750 (QNG38990.1, 360 aa)
- PcnB, tRNA nucleotidyltransferase/poly(A) polymerase (COG0617; EC 2.7.7.72): F1C76_09845 (QNG39139.1, 475 aa)
- Gcd14, tRNA A58 N-methylase Trm61 (COG2519; EC 2.1.1.220): F1C76_21175 (QNG39453.1, 295 aa)
- SpoU, tRNA G18 (ribose-2'-O)-methylase SpoU (COG0566; EC 2.1.1.34): F1C76_03225 (QNG35737.1, 214 aa), F1C76_13575 (QNG37473.1, 320 aa), F1C76_13935 (QNG37537.1, 297 aa), F1C76_19615 (QNG38471.1, 263 aa)
- TadA, tRNA(Arg) A34 adenosine deaminase TadA (COG0590; EC 3.5.4.33): F1C76_00235 (QNG35255.1, 160 aa), F1C76_02265 (QNG35584.1, 145 aa), F1C76_12460 (QNG37287.1, 152 aa)
- RluF, tRNA(Tyr)-35 pseudouridylate synthase RluF (COG1187): F1C76_19865 (QNG39407.1, 260 aa)
- TilS, tRNA(Ile)-lysidine synthase TilS/MesJ or tRNA-C32 2-thiocytidine synthase TtcA (COG0037; EC 6.3.4.19;EC 2.8.1.-): F1C76_13390 (QNG37446.1, 329 aa)
- Trm4, tRNA-C34 or C48 C5-methylase Trm4/Trm9 (COG0144; EC:2.1.1.229;EC 2.1.1.-): F1C76_19380 (QNG39387.1, 451 aa)
- TrmA, tRNA/tmRNA/rRNA uracil-C5-methylase, TrmA/RlmC/RlmD family (COG2265; EC 2.1.1.35;EC 2.1.1.189;EC 2.1.1.190): F1C76_01265 (QNG38921.1, 1141 aa), F1C76_05305 (QNG36082.1, 412 aa)
- Dcm, tRNA-C38 C5-methylase DNMT2/TRDMT1 (COG0270; EC 2.1.1.204): F1C76_02185 (QNG35571.1, 402 aa)
- CmoB, tRNA-U34 carboxymethyltransferase CmoB (COG0500; EC 2.5.1.-): F1C76_00125 (QNG35236.1, 522 aa)
- CmoM, tRNA-U34 5-carboxymethoxyuridine methylase CmoM (COG2227; EC:2.1.1.-): F1C76_04760 (QNG35989.1, 382 aa), F1C76_04845 (QNG36004.1, 325 aa), F1C76_07325 (QNG39077.1, 219 aa), F1C76_09720 (QNG36839.1, 194 aa), F1C76_18510 (QNG38296.1, 293 aa), F1C76_19560 (QNG38463.1, 201 aa)
- TapT, tRNA-U47 aminocarboxypropyltransferase TapT (COG1187; EC:2.5.1.25): F1C76_19865 (QNG39407.1, 260 aa)
- TrmL, tRNA(Leu) C34 or U34 (ribose-2'-O)-methylase TrmL, contains SPOUT domain (COG0219; EC 2.1.1.207): F1C76_20965 (QNG38683.1, 153 aa)
- TrmR, tRNA 5-hydroxyU34 O-methylase TrmR/YrrM (COG4122; EC 2.1.1.-): F1C76_01475 (QNG38926.1, 189 aa), F1C76_11690 (QNG39187.1, 256 aa), F1C76_15450 (QNG37792.1, 225 aa)
- TruA, tRNA-U38,U39,U40 pseudouridine synthase TruA (COG0101; EC 5.4.99.12): F1C76_05415 (QNG36101.1, 320 aa)
- TruB, tRNA-U55 pseudouridine synthase TruB (COG0130; EC 5.4.99.25): F1C76_03120 (QNG35719.1, 304 aa)
Not found in this genome: MiaE (COG4445), TcdA (COG1179), Pcc1 (COG2892), Trm11 (COG1041), TrmB (COG0220), MnmC (COG4121), MnmE (COG0486), MnmG (COG0445), QueA (COG0809), QueC (COG0603), QueD (COG0720), QueE (COG0602), QueFC (COG0780), QueG (COG1600), CCA1 (COG1746), Cgi121 (COG1617), Pus10 (COG1258), SEN2 (COG1676), SelU (COG2603), Tan1 (COG1818), Tgt (COG0343), Thg1 (COG4021), TiaS (COG1571), TmcA (COG1444), TmcAL (COG1323), Trl1 (COG5324), Trm5 (COG2520), Trm7 (COG0293), TrmFO (COG1206), TrmJ (COG0565), TrmK (COG2384), TrmN6 (COG4123), TrmO (COG1720), TrmY (COG1901), Trm1 (COG1867), Trm10 (COG2419), Trm14 (COG0116), TruD (COG0585), Tyw1 (COG0731), Tyw3 (COG1590),  (COG2117)

Pathway or system: tRNA modification.
